Organism: Prauserella sediminis. Proteins placed by automatic annotation (unreviewed entries).

Sub-pathway: UDP-alpha-D-glucuronate from UDP-alpha-D-glucose
Step 1 of 1: UDP-glucose 6-dehydrogenase (EC 1.1.1.22). Genes: FB384_001525 (A0A839XIN6)
  UDP-alpha-D-glucose + 2 NAD(+) + H2O = UDP-alpha-D-glucuronate + 2 NADH + 3 H(+) [RHEA:23596]

Pathway: UDP-alpha-D-glucuronate biosynthesis (nucleotide-sugar biosynthesis) in Prauserella sediminis.
